# Citrate cycle (TCA cycle) - Blautia sp. SC05B48
KEGG pathway blab00020
Organism: Blautia sp. SC05B48 (Prokaryotes > Bacteria > Clostridia > Blautia)
Derived from the reference map by orthology, which does not show that the pathway is active here.
Class: Metabolism > Carbohydrate metabolism

The citrate cycle (TCA cycle, Krebs cycle) is an important aerobic pathway for the final steps of the oxidation of carbohydrates and fatty acids. The cycle starts with acetyl-CoA, the activated form of acetate, derived from glycolysis and pyruvate oxidation for carbohydrates and from beta oxidation of fatty acids. The two-carbon acetyl group in acetyl-CoA is transferred to the four-carbon compound of oxaloacetate to form the six-carbon compound of citrate. In a series of reactions two carbons in citrate are oxidized to CO2 and the reaction pathway supplies NADH for use in the oxidative phosphorylation and other metabolic processes. The pathway also supplies important precursor metabolites including 2-oxoglutarate. At the end of the cycle the remaining four-carbon part is transformed back to oxaloacetate. According to the genome sequence data, many organisms seem to lack genes for the full cycle, but contain genes for specific segments.

## Citrate cycle, first carbon oxidation, oxaloacetate => 2-oxoglutarate (module M00010, complete in this genome)
1) Oxaloacetate + Acetyl-CoA <=> Citrate. Citrate + CoA <=> Acetyl-CoA + H2O + Oxaloacetate (R00351, EC 2.3.3.1, 2.3.3.5). Catalysed by citrate synthase: EYS05_12555, EYS05_16040.
2) Citrate <=> Isocitrate. Citrate <=> cis-Aconitate + H2O (R01325, EC 4.2.1.3). Catalysed by aconitate hydratase: EYS05_08435. Then: Isocitrate <=> cis-Aconitate + H2O (R01900, EC 4.2.1.3). Catalysed by aconitate hydratase: EYS05_08435. Alternatively: Citrate <=> Isocitrate (R01324, EC 4.2.1.3). Catalysed by aconitate hydratase: EYS05_08435.
3) Isocitrate => 2-Oxoglutarate. Isocitrate + NADP+ <=> Oxalosuccinate + NADPH + H+ (R01899, EC 1.1.1.42). Catalysed by isocitrate dehydrogenase: EYS05_16640. Then: Oxalosuccinate <=> 2-Oxoglutarate + CO2 (R00268, EC 1.1.1.42). Catalysed by isocitrate dehydrogenase: EYS05_16640. Alternatively: Isocitrate + NADP+ <=> 2-Oxoglutarate + CO2 + NADPH + H+ (R00267, EC 1.1.1.42). Catalysed by isocitrate dehydrogenase: EYS05_16640.

## Further reactions
  Fumarate <=> (S)-Malate. (S)-Malate <=> Fumarate + H2O (R01082, EC 4.2.1.2). Catalysed by fumarate hydratase subunit alpha: EYS05_14085; fumarate hydratase subunit beta: EYS05_14090.
  Pyruvate <=> Acetyl-CoA. 2 Reduced ferredoxin + Acetyl-CoA + CO2 + 2 H+ <=> 2 Oxidized ferredoxin + Pyruvate + CoA (R01196, EC 1.2.7.1). Catalysed by pyruvate-ferredoxin/flavodoxin oxidoreductase: nifJ (EYS05_14405).
  Oxaloacetate => Phosphoenolpyruvate. ATP + Oxaloacetate <=> ADP + Phosphoenolpyruvate + CO2 (R00341, EC 4.1.1.49). Catalysed by phosphoenolpyruvate carboxykinase (ATP): pckA (EYS05_09845).

## Compounds on the reference map, across all species
Pyruvate; Acetyl-CoA; 2-Oxoglutarate; Oxaloacetate; Succinate; Thiamin diphosphate; Phosphoenolpyruvate; Succinyl-CoA; Fumarate; (S)-Malate; Citrate; Isocitrate; cis-Aconitate; 2-(alpha-Hydroxyethyl)thiamine diphosphate; Oxalosuccinate; 3-Carboxy-1-hydroxypropyl-ThPP; Enzyme N6-(lipoyl)lysine; Enzyme N6-(dihydrolipoyl)lysine; [Dihydrolipoyllysine-residue succinyltransferase] S-succinyldihydrolipoyllysine; [Dihydrolipoyllysine-residue acetyltransferase] S-acetyldihydrolipoyllysine

## Modules complete in this genome
  Citrate cycle, first carbon oxidation, oxaloacetate => 2-oxoglutarate (M00010)
  Gluconeogenesis, oxaloacetate => fructose-6P (M00003)
  Pyruvate oxidation, pyruvate => acetyl-CoA (M00307)

## Related pathways
  Glycolysis / Gluconeogenesis; Ascorbate and aldarate metabolism; Fatty acid biosynthesis; Fatty acid degradation; Oxidative phosphorylation; Arginine biosynthesis; Alanine, aspartate and glutamate metabolism; Valine, leucine and isoleucine degradation; Tyrosine metabolism; D-Amino acid metabolism; Glyoxylate and dicarboxylate metabolism
